# Predicted complex DACH1-DACH2-TRIM17-TRIM44
Organism: Homo sapiens
Complex Portal accession: CPX-11515

Components:
TRIM44 (Tripartite motif-containing protein 44, UniProt Q96DX7)
DACH2 (Dachshund homolog 2, UniProt Q96NX9)
DACH1 (Dachshund homolog 1, UniProt Q9UI36)
TRIM17 (E3 ubiquitin-protein ligase TRIM17, UniProt Q9Y577)

hu.MAP: huMAP3_11634.1
Evidence: machine learning method evidence used in automatic assertion (ECO:0008004)